Vesicle trafficking > ER export trafficking > Coat protein II (COPII) coatomer machinery > coat protein complex > Sec23/24 cargo adaptor subcomplex > component Sec23
Davidia involucrata, MapMan bin assignment (PLAZA 5.0)

Identifier: 22.1.1.1.3.1
Parent bin: Vesicle trafficking > ER export trafficking > Coat protein II (COPII) coatomer machinery > coat protein complex > Sec23/24 cargo adaptor subcomplex

Genes assigned to this bin (6):
Dinv32170, Dinv09468, Dinv43983, Dinv14080, Dinv27176, Dinv43537
